Target: Sdc4
Organism: Rattus norvegicus (translated from human by orthology)
Evidence: text mining, prediction, high-throughput screens or automatic expansion of pathway diagrams; not curated as such by hand
Identifier: P34901
Protein name: Syndecan-4

Text-mined or predicted regulation:
A0A0G2K7Q3 induces transcription of Sdc4 [ExTRI; PMID 24558194]
A6HC66 induces transcription of Sdc4 [ExTRI; PMID 24558194]
Arnt induces transcription of Sdc4 [ExTRI; PMID 24558194]
Creb1 (Cyclic AMP-responsive element-binding protein 1) induces transcription of Sdc4 [GEREDB; PMID 19212692]
Nfkb1 induces transcription of Sdc4 [ExTRI, RegNetwork, TRED, DoRothEA confidence D; PMID 23576453]
Rel induces transcription of Sdc4 [ExTRI; PMID 23576453]
Runx2 induces transcription of Sdc4 [GEREDB; PMID 19259985]
Transcription factors without a cited paper, each regulates transcription of Sdc4: A0A8I5ZMQ8, Egr1, Esr1, Fos, Foxa1, Gata2, Gata3, Hnf4a, Mitf, Tp53 [PAZAR, DoRothEA confidence D]; A6K7B1, Hnf4g [ENCODE-proximal]; Tfap2a [ENCODE-proximal, RegNetwork, TRED, DoRothEA confidence D]; Tfap2c [ENCODE-proximal, PAZAR, DoRothEA confidence D]